Xylan degradation in Thermoanaerobacterium saccharolyticum JW/SL-YS485

Class: Glycan degradation. Proteins placed by automatic annotation (unreviewed entries).

Other members. Genes: Tsac_0897 (I3VTR8)
